Organism: Ceratophyllum demersum
Source: MapMan bin assignment (PLAZA 5.0)

Genes assigned to this bin (1):
- CDE02G0777

MapMan bin: DNA damage response > homologous recombination repair (HR) > DNA resection MRE11-RAD50-NBS1 (MRN) complex > component RAD50
Identifier: 14.3.3.2
Parent bin: DNA damage response > homologous recombination repair (HR) > DNA resection MRE11-RAD50-NBS1 (MRN) complex
